A KEGG organism pathway
Organism: Pleurocapsa sp. PCC 7327 (Prokaryotes > Bacteria > Cyanobacteriota > Pleurocapsa)
Projected from a reference pathway through KEGG orthologs, so not all of it need apply to this organism.

## Reaction sequence 1 (genes listed for only part of it)
1. Geranylgeranyl diphosphate => Prephytoene diphosphate. 2 Geranylgeranyl diphosphate <=> Diphosphate + Prephytoene diphosphate (R02065, EC 2.5.1.32). Catalysed by 15-cis-phytoene synthase: Ple7327_0168.
2. Prephytoene diphosphate => 15-cis-Phytoene. Prephytoene diphosphate <=> Diphosphate + 15-cis-Phytoene (R04218, EC 2.5.1.32). Catalysed by 15-cis-phytoene synthase: Ple7327_0168.
3. 15-cis-Phytoene => 15,9'-dicis-Phytofluene. 15-cis-Phytoene + Plastoquinone <=> 15,9'-dicis-Phytofluene + Plastoquinol (R09653, EC 1.3.5.5). Catalysed by 15-cis-phytoene desaturase: Ple7327_0167.
4. 15,9'-dicis-Phytofluene => 9,15,9'-tricis-zeta-Carotene. 15,9'-dicis-Phytofluene + Plastoquinone <=> 9,15,9'-tricis-zeta-Carotene + Plastoquinol (R09654, EC 1.3.5.5). Catalysed by 15-cis-phytoene desaturase: Ple7327_0167.
5. 9,15,9'-tricis-zeta-Carotene <=> 9,9'-dicis-zeta-Carotene (R09655, EC 5.2.1.12). Catalysed by zeta-carotene isomerase: Ple7327_0195.
6. 9,9'-dicis-zeta-Carotene => 7,9,9'-tricis-Neurosporene. 9,9'-dicis-zeta-Carotene + Quinone <=> 7,9,9'-tricis-Neurosporene + Hydroquinone (R09656, EC 1.3.5.6). Catalysed by zeta-carotene desaturase: Ple7327_2403.
7. 7,9,9'-tricis-Neurosporene => 7,9,7',9'-tetracis-Lycopene. 7,9,9'-tricis-Neurosporene + Quinone <=> 7,9,7',9'-tetracis-Lycopene + Hydroquinone (R09658, EC 1.3.5.6). Catalysed by zeta-carotene desaturase: Ple7327_2403.
8. 7,9,7',9'-tetracis-Lycopene <=> Lycopene (R07512, EC 5.2.1.13). Catalysed by prolycopene isomerase: Ple7327_2552.
9. From the product of step 2: 15-cis-Phytoene => all-trans-Phytofluene. Reaction R09692. No gene is listed for this step.
10. all-trans-Phytofluene => all-trans-zeta-Carotene. all-trans-Phytofluene + Acceptor <=> all-trans-zeta-Carotene + Reduced acceptor (R04787, EC 1.3.5.5). Catalysed by 15-cis-phytoene desaturase: Ple7327_0167.
11. all-trans-zeta-Carotene => all-trans-Neurosporene. all-trans-zeta-Carotene + Reduced acceptor + Oxygen <=> all-trans-Neurosporene + 2 H2O + Acceptor (R04798, EC 1.3.5.6). Catalysed by zeta-carotene desaturase: Ple7327_2403.
12. all-trans-Neurosporene => Lycopene. all-trans-Neurosporene + Reduced acceptor + Oxygen <=> Lycopene + Acceptor + 2 H2O (R04800, EC 1.3.5.6). Catalysed by zeta-carotene desaturase: Ple7327_2403.

## Reaction sequence 2
1. Lycopene <=> gamma-Carotene (R05341, EC 5.5.1.19). Catalysed by lycopene cyclase CruA: Ple7327_3427; lycopene cyclase CruP: Ple7327_0794.
2. gamma-Carotene <=> beta-Carotene (R03824, EC 5.5.1.19). Catalysed by lycopene cyclase CruA: Ple7327_3427; lycopene cyclase CruP: Ple7327_0794.
3. beta-Carotene => beta-Cryptoxanthin. beta-Carotene + 2 Reduced ferredoxin + H+ + Oxygen <=> beta-Cryptoxanthin + 2 Oxidized ferredoxin + H2O (R07558, EC 1.14.13.-). Catalysed by beta-carotene hydroxylase: Ple7327_3175.
4. beta-Cryptoxanthin => Zeaxanthin. beta-Cryptoxanthin + 2 Reduced ferredoxin + H+ + Oxygen <=> Zeaxanthin + 2 Oxidized ferredoxin + H2O (R07559, EC 1.14.13.-). Catalysed by beta-carotene hydroxylase: Ple7327_3175.

## Further reactions
4,4'-Diaponeurosporenic acid <=> Glucosyl-4,4'-diaponeurosporenoate (R07655, EC 2.4.1.-). Catalysed by 4,4'-diaponeurosporenoate glycosyltransferase: Ple7327_4661.
Glucosyl-4,4'-diaponeurosporenoate <=> Staphyloxanthin (R07656, EC 2.3.1.-). Catalysed by glycosyl-4,4'-diaponeurosporenoate acyltransferase: Ple7327_4660.
Prephytoene diphosphate => 15-cis-Phytoene. Prephytoene diphosphate <=> all-trans-Phytoene + Diphosphate (R07270, EC 2.5.1.32). Catalysed by 15-cis-phytoene synthase: Ple7327_0168.
15-cis-Phytoene => all-trans-Phytofluene. all-trans-Phytoene + Acceptor <=> all-trans-Phytofluene + Reduced acceptor (R04786, EC 1.3.5.5). Catalysed by 15-cis-phytoene desaturase: Ple7327_0167.
gamma-Carotene => Chlorobactene. gamma-Carotene + 2 Acceptor <=> Chlorobactene + 2 Reduced acceptor (R07541, EC 1.3.99.39). Catalysed by carotenoid phi-ring synthase / carotenoid chi-ring synthase: Ple7327_2440.
(2'S)-Deoxymyxol 2'-alpha-L-fucoside <=> (3R,2'S)-Myxol 2'-alpha-L-fucoside (R07556, EC 1.14.13.-). Catalysed by beta-carotene hydroxylase: Ple7327_3175.
(2'S)-Deoxymyxol 2'-(2,4-di-O-methyl-alpha-L-fucoside) <=> (3R,2'S)-Myxol 2'-(2,4-di-O-methyl-alpha-L-fucoside) (R07554, EC 1.14.13.-). Catalysed by beta-carotene hydroxylase: Ple7327_3175.
beta-Carotene => beta-Isorenieratene. beta-Carotene + 2 Acceptor <=> beta-Isorenieratene + 2 Reduced acceptor (R07857, EC 1.3.99.39). Catalysed by carotenoid phi-ring synthase / carotenoid chi-ring synthase: Ple7327_2440.
beta-Isorenieratene => Isorenieratene. beta-Isorenieratene + 2 Acceptor <=> Isorenieratene + 2 Reduced acceptor (R07858, EC 1.3.99.39). Catalysed by carotenoid phi-ring synthase / carotenoid chi-ring synthase: Ple7327_2440.
beta-Carotene <=> Echinenone (R12179). Catalysed by beta-carotene ketolase (CrtO type): Ple7327_2270.
Echinenone => 3'-Hydroxyechinenone. Echinenone + 2 Reduced ferredoxin + H+ + Oxygen <=> 3'-Hydroxyechinenone + 2 Oxidized ferredoxin + H2O (R07561, EC 1.14.13.-). Catalysed by beta-carotene hydroxylase: Ple7327_3175.
Echinenone <=> Canthaxanthin (R12180). Catalysed by beta-carotene ketolase (CrtO type): Ple7327_2270.
Zeaxanthin => Zeaxanthin diglucoside. Zeaxanthin + 2 UDP-glucose <=> Zeaxanthin diglucoside + 2 UDP (R07574, EC 2.4.1.276). Catalysed by zeaxanthin glucosyltransferase: Ple7327_1681.

The pathway described above: Carotenoid biosynthesis - Pleurocapsa sp. PCC 7327
KEGG pathway plp00906
Class: Metabolism > Metabolism of terpenoids and polyketides

## Modules complete in this genome
Lycopene biosynthesis, geranylgeranyl-PP => lycopene (M00097)
Zeaxanthin biosynthesis, lycopene => beta-carotene => zeaxanthin (M01045)
